Organism: Phyllostachys edulis
Source: MapMan bin assignment (PLAZA 5.0)

Genes assigned to this bin (2):
- PH02Gene13948
- PH02Gene28409

MapMan bin: RNA processing > pre-mRNA splicing > U2-type-intron-specific major spliceosome > U5 small nuclear ribonucleoprotein particle (snRNP) > protein factor (SNU114/U5-116kDa)
Identifier: 16.2.1.4.2
Parent bin: RNA processing > pre-mRNA splicing > U2-type-intron-specific major spliceosome > U5 small nuclear ribonucleoprotein particle (snRNP)
